AMP biosynthesis via salvage pathway in Acinetobacter calcoaceticus

Class: Purine metabolism. Proteins placed by automatic annotation (unreviewed entries).

Sub-pathway: AMP from ADP
Step 1 of 1: adenylate kinase (EC 2.7.4.3). Genes: adk (EC844_102122, A0A4R1Y4G9)
  AMP + ATP = 2 ADP [RHEA:12973]
